L-isoleucine biosynthesis in Micromonospora nigra

Class: Amino-acid biosynthesis. Proteins placed by automatic annotation (unreviewed entries).

Sub-pathway: 2-oxobutanoate from pyruvate
Step 1 of 3: (R)-citramalate synthase (EC 2.3.3.21). Genes: GA0070616_3956 (A0A1C6SJS7)
  pyruvate + acetyl-CoA + H2O = (3R)-citramalate + CoA + H(+) [RHEA:19045]

Sub-pathway: L-isoleucine from 2-oxobutanoate
Step 1 of 4: acetolactate synthase (EC 2.2.1.6). Genes: GA0070616_3947 (A0A1C6SJS8), GA0070616_3946 (A0A1C6SKN4)
  2 pyruvate + H(+) = (2S)-2-acetolactate + CO2 [RHEA:25249]
Step 2 of 4: ketol-acid reductoisomerase (NADP(+)) (EC 1.1.1.86); ketol-acid reductoisomerase [NAD(P)(+)] (EC 1.1.1.383). Genes: ilvC (GA0070616_3948, A0A1C6SKP6)
  (2R)-2,3-dihydroxy-3-methylbutanoate + NADP(+) = (2S)-2-acetolactate + NADPH + H(+) [RHEA:22068]
  (2R,3R)-2,3-dihydroxy-3-methylpentanoate + NADP(+) = (S)-2-ethyl-2-hydroxy-3-oxobutanoate + NADPH + H(+) [RHEA:13493]
Step 3 of 4: dihydroxy-acid dehydratase (EC 4.2.1.9). Genes: ilvD (GA0070616_3944, A0A1C6SKM4)
  (2R,3R)-2,3-dihydroxy-3-methylpentanoate = (S)-3-methyl-2-oxopentanoate + H2O [RHEA:27694]
  (2R)-2,3-dihydroxy-3-methylbutanoate = 3-methyl-2-oxobutanoate + H2O [RHEA:24809]
Step 4 of 4: branched-chain-amino-acid transaminase (EC 2.6.1.42). Genes: ilvE (GA0070616_0528, A0A1C6RCB7)
  L-leucine + 2-oxoglutarate = 4-methyl-2-oxopentanoate + L-glutamate [RHEA:18321]
  L-isoleucine + 2-oxoglutarate = (S)-3-methyl-2-oxopentanoate + L-glutamate [RHEA:24801]
  L-valine + 2-oxoglutarate = 3-methyl-2-oxobutanoate + L-glutamate [RHEA:24813]
Step 4 of 4: branched-chain-amino-acid transaminase (EC 2.6.1.42). Genes: GA0070616_3953 (A0A1C6SJV3)
  L-valine + 2-oxoglutarate = 3-methyl-2-oxobutanoate + L-glutamate [RHEA:24813]
  L-leucine + 2-oxoglutarate = 4-methyl-2-oxopentanoate + L-glutamate [RHEA:18321]
  L-isoleucine + 2-oxoglutarate = (S)-3-methyl-2-oxopentanoate + L-glutamate [RHEA:24801]

Not placed at a step:
Other members. Genes: GA0070616_3098 (A0A1C6S7P6)
